Organism: Populus trichocarpa
Source: MapMan bin assignment (PLAZA 5.0)

Subgroup 1 (2):
LOC7465253, LOC7492241

N-acetylglucosamine transferase (2):
- LOC7487728 (probable UDP-N-acetylglucosamine--peptide N-acetylglucosaminyltransferase SEC)
- LOC7469827 (probable UDP-N-acetylglucosamine--peptide N-acetylglucosaminyltransferase SEC)

Subgroup 3 (2):
LOC18103889 LOC7457629

MapMan bin: Protein modification > glycosylation > O-linked glycosylation > serine/threonine O-linked glycosylation
Identifier: 18.1.2.2
Parent bin: Protein modification > glycosylation > O-linked glycosylation
Child terms with annotated genes: Protein modification > glycosylation > O-linked glycosylation > serine/threonine O-linked glycosylation > O-fucosyltransferase (SPY) (2); Protein modification > glycosylation > O-linked glycosylation > serine/threonine O-linked glycosylation > N-acetylglucosamine transferase (SEC) (2); Protein modification > glycosylation > O-linked glycosylation > serine/threonine O-linked glycosylation > O-fucosyltransferase (OFT1) (2)
